A KEGG organism pathway
Organism: Sphingomonas hengshuiensis (Prokaryotes > Bacteria > Alphaproteobacteria > Sphingomonas)
The steps and any description are KEGG's general ones. This genome's genes are matched to them by orthology.

Genes
* TS85_23250: DNA mismatch repair protein MutS [K03555]
* TS85_05860: DNA mismatch repair protein MutL [K03572]
* TS85_06850: DNA helicase II [K03657; EC 5.6.2.4]
* TS85_22255: exodeoxyribonuclease VII large subunit [K03601; EC 3.1.11.6]
* TS85_16020: exodeoxyribonuclease VII small subunit [K03602; EC 3.1.11.6]
* TS85_21885: exonuclease [K10857; EC 3.1.11.-]
* TS85_05400: recombinase RecJ [K07462; EC 3.1.-.-]
* TS85_19750: single-stranded DNA-binding protein [K03111]
* TS85_06020: DNA polymerase III subunit alpha [K02337; EC 2.7.7.7]
* TS85_17730: DNA polymerase III subunit beta [K02338; EC 2.7.7.7]
* TS85_09585: DNA polymerase III subunit gamma/tau [K02343; EC 2.7.7.7]
* TS85_20115: DNA polymerase III subunit delta [K02340; EC 2.7.7.7]
* TS85_07230: DNA polymerase [K02341; EC 2.7.7.7]
* TS85_20030: DNA polymerase III subunit epsilon [K02342; EC 2.7.7.7]
* TS85_09110: DNA polymerase III subunit chi [K02339; EC 2.7.7.7]
* TS85_23325: NAD-dependent DNA ligase LigA [K01972; EC 6.5.1.2]
* TS85_15640: DNA methyltransferase [K06223; EC 2.1.1.72]

Name of this pathway: Mismatch repair - Sphingomonas hengshuiensis
KEGG pathway sphi03430
Class: Genetic Information Processing > Replication and repair

DNA mismatch repair (MMR) is a highly conserved biological pathway that plays a key role in maintaining genomic stability. MMR corrects DNA mismatches generated during DNA replication, thereby preventing mutations from becoming permanent in dividing cells. MMR also suppresses homologous recombination and was recently shown to play a role in DNA damage signaling. Defects in MMR are associated with genome-wide instability, predisposition to certain types of cancer including HNPCC, resistance to certain chemotherapeutic agents, and abnormalities in meiosis and sterility in mammalian systems. The Escherichia coli MMR pathway has been extensively studied and is well characterized. In E. coli, the mismatch-activated MutS-MutL-ATP complex licenses MutH to incise the nearest unmethylated GATC sequence. UvrD and an exonuclease generate a gap. This gap is filled by pol III and DNA ligase. The GATC sites are then methylated by Dam. Several human MMR proteins have been identified based on their homology to E. coli MMR proteins. These include human homologs of MutS and MutL. Although E. coli MutS and MutL proteins are homodimers, human MutS and MutL homologs are heterodimers. The role of hemimethylated dGATC sites as a signal for strand discrimination is not conserved from E. coli to human. Human MMR is presumed to be nick-directed in vivo, and is thought to discriminate daughter and template strands using a strand-specific nick.
